# Th1 and Th2 cell differentiation - Neogale vison (American mink)
KEGG pathway nvs04658
Organism: Neogale vison (American mink) (Eukaryotes > Animals > Mammals > Carnivora)
The steps and any description are KEGG's general ones. This genome's genes are matched to them by orthology.
Class: Organismal Systems > Immune system

Immunity to different classes of microorganisms is orchestrated by separate lineages of effector T helper (TH)-cells, which differentiate from naive CD4+ precursor cells in response to cues provided by antigen presenting cells (APC) and include T helper type 1 (Th1) and Th2. Th1 cells are characterized by the transcription factor T-bet and signal transducer and activator of transcription (STAT) 4, and the production of IFN-gamma. These cells stimulate strong cell-mediated immune responses, particularly against intracellular pathogens. On the other hand, transcription factors like GATA-3 and STAT6 drive the generation of Th2 cells that produce IL-4, IL-5 and IL-13 and are necessary for inducing the humoral response to combat parasitic helminths (type 2 immunity) and isotype switching to IgG1 and IgE. The balance between Th1/Th2 subsets determines the susceptibility to disease states, where the improper development of Th2 cells can lead to allergy, while an overactive Th1 response can lead to autoimmunity.

[Interactions and regulation (reference wiring, genes placed by orthology)]
* DLL4/DLL1/DLL3 activates NOTCH3.
* NOTCH3 activates the complex of MAML2/MAML1/MAML3 + RBPJ/RBPJL and the complex of NFKB1 + RELA.
* The complex of NFKB1 + RELA induces expression of IFNG.
* The complex of MAML2/MAML1/MAML3 + RBPJ/RBPJL induces expression of TBX21.
* IFNG activates IFNGR1/IFNGR2.
* IFNGR1/IFNGR2 activates STAT1.
* IFNGR1/IFNGR2 binds JAK1/JAK2.
* STAT1 induces expression of TBX21, IFNG and IL12RB1/IL12RB2.
* IL12A/IL12B activates IL12RB1/IL12RB2.
* IL12RB1/IL12RB2 activates STAT4.
* IL12RB1/IL12RB2 binds JAK2 and TYK2.
* STAT4 induces expression of TBX21, IFNG and IL12RB1/IL12RB2.
* CD4 binds LCK.
* LCK activates 122915688 [ZAP70].
* 122915688 [ZAP70] activates LAT.
* LAT activates PLCG1.
* PLCG1 activates D-myo-Inositol 1,4,5-trisphosphate and Diacylglycerol.
* Diacylglycerol activates PRKCQ.
* PRKCQ indirectly activates CHUK/IKBKB/IKBKG.
* CHUK/IKBKB/IKBKG phosphorylates NFKBIB/NFKBIA/NFKBIE.
* Calcium cation activates PPP3CA group (PPP3CA, PPP3CC, PPP3CB, PPP3R2).
* PPP3CA group activates NFATC2/NFATC1/NFATC3 by dephosphorylation.
* NFATC2/NFATC1/NFATC3 induces expression of TBX21, IFNG, IL12RB1/IL12RB2, GATA3, IL2RA, IL4R, IL4, IL2, IL5 and IL13.
* 122904655 [MHC2] group (122904655 [MHC2], 122904716 [MHC2], 122911007 [MHC2], 122911034 [MHC2], 122911086 [MHC2], 122911149 [MHC2], 122911160 [MHC2], 122911197 [MHC2], 122911212 [MHC2], 122911237 [MHC2], 122911244 [MHC2], 122911252 [MHC2], 122911259 [MHC2]) activates the complex of 122894561 [TRAV] + CD247.
* The complex of 122894561 [TRAV] + CD247 binds 122915688 [ZAP70].
* MAPK3/MAPK1 activates FOS by phosphorylation.
* FOS induces expression of TBX21, IFNG, IL12RB1/IL12RB2, GATA3, IL2RA, IL4R, IL4, IL2, IL5 and IL13.
* NFKB1/RELA dissociates from NFKBIB/NFKBIA/NFKBIE.
* NFKB1/RELA induces expression of TBX21, IFNG, IL12RB1/IL12RB2, GATA3, IL2RA, IL4R, IL4, IL2, IL5 and IL13.
* IL2 activates IL2RA/IL2RB/IL2RG.
* IL2RA/IL2RB/IL2RG activates STAT5A/122906198 [STAT5B].
* IL2RA/IL2RB/IL2RG binds JAK1/JAK3.
* STAT5A/122906198 [STAT5B] induces expression of GATA3, IL2RA, IL4R, IL4 and IL2.
* MAPK12 group (MAPK12, MAPK11, MAPK13, MAPK14) activates JUN by phosphorylation.
* JUN induces expression of TBX21, IFNG, IL12RB1/IL12RB2, GATA3, IL2RA, IL4R, IL4, IL2, IL5 and IL13.
* MAPK10/MAPK8/MAPK9 activates JUN by phosphorylation.
* IL4 activates IL4R.
* IL4R activates STAT6.
* IL4R binds JAK1/JAK3.
* STAT6 induces expression of GATA3, IL2RA, IL4R, IL4 and IL2.
* GATA3 induces expression of GATA3, IL2RA, IL4R, IL4, IL2, IL5, IL13 and MAF.
* GATA3 inhibits TBX21.
* GATA3 represses expression of IL12RB1/IL12RB2.
* TBX21 induces expression of IFNG and IL12RB1/IL12RB2.
* TBX21 represses expression of GATA3 and IL4.
* TBX21 binds RUNX3.
* JAG1/JAG2 activates NOTCH1/NOTCH2.
* NOTCH1/NOTCH2 activates the complex of MAML2/MAML1/MAML3 + RBPJ/RBPJL.
* The complex of MAML2/MAML1/MAML3 + RBPJ/RBPJL induces expression of GATA3 and IL4.
* MAF induces expression of IL2RA, IL4R and IL4.

[Genes]
* PLCG1 (122916074): 1-phosphatidylinositol 4,5-bisphosphate phosphodiesterase gamma-1 isoform X1 [K01116; EC 3.1.4.11]
* NFKB1 (122889330): nuclear factor NF-kappa-B p105 subunit isoform X1 [K02580]
* NFKBIB (122911650): NF-kappa-B inhibitor beta isoform X1 [K02581]
* NOTCH1 (122917128): Notch 1 [K02599]
* PPP3CA (122889339): serine/threonine-protein phosphatase 2B catalytic subunit alpha isoform isoform X1 [K04348; EC 3.1.3.16]
* PPP3CC (122889778): serine/threonine-protein phosphatase 2B catalytic subunit gamma isoform isoform X1 [K04348; EC 3.1.3.16]
* PPP3CB (122900795): serine/threonine-protein phosphatase 2B catalytic subunit beta isoform isoform X1 [K04348; EC 3.1.3.16]
* MAPK3 (122895342): mitogen-activated protein kinase 3 [K04371; EC 2.7.11.24]
* MAPK1 (122903200): mitogen-activated protein kinase 1 [K04371; EC 2.7.11.24]
* FOS (122893478): proto-oncogene c-Fos [K04379]
* MAPK10 (122889452): mitogen-activated protein kinase 10 isoform X1 [K04440; EC 2.7.11.24]
* MAPK8 (122900866): mitogen-activated protein kinase 8 isoform X1 [K04440; EC 2.7.11.24]
* MAPK9 (122915651): mitogen-activated protein kinase 9 isoform X1 [K04440; EC 2.7.11.24]
* MAPK12 (122891909): mitogen-activated protein kinase 12 isoform X1 [K04441; EC 2.7.11.24]
* MAPK11 (122891975): mitogen-activated protein kinase 11 [K04441; EC 2.7.11.24]
* MAPK13 (122910068): mitogen-activated protein kinase 13 isoform X1 [K04441; EC 2.7.11.24]
* MAPK14 (122910086): mitogen-activated protein kinase 14 isoform X1 [K04441; EC 2.7.11.24]
* NFATC1 (122902796): nuclear factor of activated T-cells, cytoplasmic 1 isoform X1 [K04446]
* JAK2 (122917753): tyrosine-protein kinase JAK2 [K04447; EC 2.7.10.2]
* JUN (122900023): transcription factor AP-1 [K04448]
* CHUK (122901015): inhibitor of nuclear factor kappa-B kinase subunit alpha isoform X1 [K04467; EC 2.7.11.10]
* IFNG (122891375): interferon gamma [K04687]
* NFKBIA (122893621): NF-kappa-B inhibitor alpha [K04734]
* RELA (122913121): transcription factor p65 [K04735]
* IL12RB1 (122910727): interleukin-12 receptor subunit beta-1 isoform X1 [K05063]
* IL12RB2 (122900068): interleukin-12 receptor subunit beta-2 [K05064]
* IL2RA (122891223): interleukin-2 receptor subunit alpha [K05068]
* IL2RB (122891322): interleukin-2 receptor subunit beta isoform X1 [K05069]
* IL2RG (122896347): cytokine receptor common subunit gamma [K05070]
* IL4R (122895383): interleukin-4 receptor subunit alpha isoform X1 [K05071]
* IFNGR1 (122906241): interferon gamma receptor 1 [K05132]
* IFNGR2 (122908329): interferon gamma receptor 2 isoform X1 [K05133]
* IL12A (122910459): interleukin-12 subunit alpha [K05406]
* IL12B (122901988): interleukin-12 subunit beta [K05425]
* IL5 (122901633): interleukin-5 [K05428]
* IL2 (122890130): interleukin-2 [K05429]
* IL4 (122901601): interleukin-4 [K05430]
* IL13 (122901617): LOW QUALITY PROTEIN: interleukin-13 [K05435]
* LCK (122898640): tyrosine-protein kinase Lck [K05856; EC 2.7.10.2]
* NFKBIE (122908729): NF-kappa-B inhibitor epsilon [K05872]
* DLL4 (122893892): delta [K06051]
* DLL1 (122896266): delta [K06051]
* DLL3 (122913917): delta [K06051]
* JAG1 (122916264): jagged-1 [K06052]
* RBPJ (122890119): recombining binding protein suppressor of hairless isoform X1 [K06053]
* RBPJL (122916038): recombining binding protein suppressor of hairless-like protein [K06053]
* MAML2 (122912465): mastermind [K06061]
* MAML1 (122915768): mastermind [K06061]
* MAML3 (122919173): mastermind [K06061]
* PPP3R2 (122917394): calcineurin subunit B type 2 [K06268]
* CD3D (122912335): T-cell surface glycoprotein CD3 delta chain [K06450]
* CD3E (122912333): T-cell surface glycoprotein CD3 epsilon chain [K06451]
* CD3G (122912334): T-cell surface glycoprotein CD3 gamma chain [K06452]
* CD247 (122917961): T-cell surface glycoprotein CD3 zeta chain [K06453]
* CD4 (122891290): T-cell surface glycoprotein CD4 isoform X1 [K06454]
* 122904655: MHC class II antigen [K06752]
* 122904716: MHC class II antigen [K06752]
* 122911007: MHC class II antigen [K06752]
* 122911034: MHC class II antigen [K06752]
* 122911086: MHC class II antigen [K06752]
* 122911149: MHC class II antigen [K06752]
* 122911160: MHC class II antigen [K06752]
* 122911197: MHC class II antigen [K06752]
* 122911212: MHC class II antigen [K06752]
* 122911237: MHC class II antigen [K06752]
* 122911244: MHC class II antigen [K06752]
* 122911252: MHC class II antigen [K06752]
* 122911259: MHC class II antigen [K06752]
* IKBKB (122889856): inhibitor of nuclear factor kappa-B kinase subunit beta isoform X1 [K07209; EC 2.7.11.10]
* IKBKG (122897563): NF-kappa-B essential modulator isoform X1 [K07210]
* 122915688: tyrosine-protein kinase ZAP-70 [K07360; EC 2.7.10.2]
* LAT (122895504): linker for activation of T-cells family member 1 [K07362]
* MAF (122911214): LOW QUALITY PROTEIN: transcription factor Maf [K09035]
* RUNX3 (122899585): runt-related transcription factor 3 isoform X1 [K09279]
* TBX21 (122907735): T-box transcription factor TBX21 [K10166]
* 122894561: T cell receptor alpha chain V region [K10784]
* JAK1 (122900048): tyrosine-protein kinase JAK1 [K11217; EC 2.7.10.2]
* JAK3 (122909601): tyrosine-protein kinase JAK3 isoform X1 [K11218; EC 2.7.10.2]
* TYK2 (122909735): non-receptor tyrosine-protein kinase TYK2 [K11219; EC 2.7.10.2]
* STAT1 (122902129): signal transducer and activator of transcription 1-alpha/beta [K11220]
* STAT4 (122902130): signal transducer and activator of transcription 4 [K11222]
* STAT5A (122906197): signal transducer and activator of transcription 5A [K11223]
* 122906198: signal transducer and activator of transcription 5B isoform X1 [K11224]
* STAT6 (122891094): signal transducer and activator of transcription 6 isoform X1 [K11225]
* NFATC2 (122915966): nuclear factor of activated T-cells, cytoplasmic 2 [K17332]
* NFATC3 (122911312): nuclear factor of activated T-cells, cytoplasmic 3 isoform X1 [K17333]
* GATA3 (122890841): trans-acting T-cell-specific transcription factor GATA-3 isoform X1 [K17895]
* PRKCQ (122891110): protein kinase C theta type isoform X1 [K18052; EC 2.7.11.13]
* NOTCH2 (122900397): Notch 2 [K20994]
* NOTCH3 (122909557): Notch 3 [K20995]
* JAG2 (122893073): jagged-2 [K21635]
